Organism: Oropetium thomaeum
Source: MapMan bin assignment (PLAZA 5.0)

Genes assigned to this bin (3):
- Ot_Chr3_gn34390
- Ot_Chr6_g01775
- Ot_Chr9_g23264

MapMan bin: Chromatin organisation > nucleosome remodeling > other chromatin remodeling activities > Rad5/16-like group > chromatin remodeling factor (Ris1)
Identifier: 12.4.8.3.3
Parent bin: Chromatin organisation > nucleosome remodeling > other chromatin remodeling activities > Rad5/16-like group
